Organism: Capsicum annuum
Source: MapMan bin assignment (PLAZA 5.0)

ER (ERQC) machinery (19):
CAN.G624.16, CAN.G702.40, CAN.G1921.2, CAN.G569.13, CAN.G1008.43, CAN.G1715.10, CAN.G407.57, CAN.G12.27, CAN.G569.42, CAN.G798.12, CAN.G12.25, CAN.G819.6, CAN.G133.15, CAN.G798.13, CAN.G950.14, CAN.G1280.19, CAN.G888.19, CAN.G853.9, CAN.G1089.10

Ribosome-associated chaperone activities (8):
CAN.G303.38 CAN.G74.14 CAN.G1228.28 CAN.G491.11 CAN.G134.32 CAN.G491.10 CAN.G128.95 CAN.G959.20

Mitochondrial Hsp70 chaperone system (6):
CAN.G1393.19 CAN.G337.60 CAN.G992.11 CAN.G504.42 CAN.G504.45 CAN.G1192.1

Plastidial Hsp70 chaperone system (7):
CAN.G128.114, CAN.G2025.1, CAN.G407.75, CAN.G523.54, CAN.G843.37, CAN.G855.12, CAN.G993.38

Cytosolic Hsp70 chaperone system (33):
CAN.G529.55, CAN.G628.48, CAN.G901.2, CAN.G209.2, CAN.G771.68, CAN.G243.36, CAN.G742.28, CAN.G548.4, CAN.G1433.2, CAN.G5.5, CAN.G397.48, CAN.G46.4, CAN.G597.5, CAN.G1544.4, CAN.G186.60, CAN.G1008.2, CAN.G289.14, CAN.G981.34, CAN.G947.5, CAN.G143.47, CAN.G241.18, CAN.G786.17, CAN.G208.46, CAN.G21.1, CAN.G174.12,
CAN.G394.49, CAN.G97.45, CAN.G501.14, CAN.G907.7, CAN.G132.11, CAN.G365.3, CAN.G36.27, CAN.G899.34

Hsp90 chaperone system (30):
CAN.G204.27, CAN.G60.3, CAN.G204.21, CAN.G311.47, CAN.G1373.21, CAN.G1199.11, CAN.G606.16, CAN.G492.48, CAN.G26.6, CAN.G790.44, CAN.G1397.2, CAN.G126.31, CAN.G339.21, CAN.G480.7, CAN.G1336.3, CAN.G8.10, CAN.G306.1, CAN.G581.9, CAN.G128.134, CAN.G564.12, CAN.G672.1, CAN.G623.37, CAN.G128.131, CAN.G479.68, CAN.G181.18,
CAN.G311.42, CAN.G869.28, CAN.G126.17, CAN.G696.1, CAN.G311.48

Hsp60 chaperone system (13):
CAN.G63.6, CAN.G438.7, CAN.G270.13, CAN.G1661.28, CAN.G1588.3, CAN.G1389.25, CAN.G305.15, CAN.G2109.2, CAN.G149.7, CAN.G309.20, CAN.G1156.35, CAN.G756.18, CAN.G184.12

SmallHsp holdase chaperone activities (21):
CAN.G337.156, CAN.G338.51, CAN.G606.34, CAN.G1367.2, CAN.G394.88, CAN.G1367.3, CAN.G606.35, CAN.G786.37, CAN.G303.8, CAN.G606.36, CAN.G140.17, CAN.G790.66, CAN.G525.11, CAN.G853.6, CAN.G394.87, CAN.G606.37, CAN.G1218.23, CAN.G164.15, CAN.G394.89, CAN.G338.52, CAN.G569.17

MapMan bin: Protein homeostasis > protein quality control
Identifier: 19.1
Parent bin: Protein homeostasis
Child terms with annotated genes: Protein homeostasis > protein quality control > ER Quality Control (ERQC) machinery (19); Protein homeostasis > protein quality control > ribosome-associated chaperone activities (8); Protein homeostasis > protein quality control > mitochondrial Hsp70 chaperone system (6); Protein homeostasis > protein quality control > plastidial Hsp70 chaperone system (7); Protein homeostasis > protein quality control > cytosolic  Hsp70 chaperone system (33); Protein homeostasis > protein quality control > Hsp90 chaperone system (30); Protein homeostasis > protein quality control > Hsp60 chaperone system (13); Protein homeostasis > protein quality control > smallHsp holdase chaperone activities (21)
